Pathway: Biosynthesis of various plant secondary metabolites - Kwoniella shivajii
KEGG pathway ksh00999
Organism: Kwoniella shivajii (Eukaryotes > Fungi > Basidiomycetes > Tremellomycetes)
Projected from a reference pathway through KEGG orthologs, so not all of it need apply to this organism.
Class: Metabolism > Biosynthesis of other secondary metabolites

Reactions:
* L-Methionine => S-Adenosyl-L-methionine. Orthophosphate + Diphosphate + S-Adenosyl-L-methionine <=> ATP + L-Methionine + H2O (R00177, EC 2.5.1.6). Catalysed by S-adenosylmethionine synthetase: IL334_000182 (87952313), IL334_004029 (87956160).
* cis-beta-D-Glucosyl-2-hydroxycinnamate => cis-2-Hydroxycinnamate. cis-beta-D-Glucosyl-2-hydroxycinnamate + H2O <=> cis-2-Hydroxycinnamate + D-Glucose (R04998, EC 3.2.1.21). Catalysed by beta-glucosidase: IL334_006903 (87959033); beta-glucosidase: IL334_001123 (87953254), IL334_002232 (87954363), IL334_002919 (87955050), IL334_005211 (87957342), IL334_005489 (87957620).
* 3-Dehydroshikimate => 3,5-Dehydroshikimate. 3-Dehydroshikimate + NADP+ <=> 3,5-Dehydroshikimate + NADPH + H+ (R12885, EC 1.1.1.25). Catalysed by pentafunctional AROM polypeptide: IL334_004015 (87956146).
